Organism: Punica granatum
Source: MapMan bin assignment (PLAZA 5.0)

Genes assigned to this bin (1):
- PGR102G0872

MapMan bin: Protein translocation > peroxisome > importomer translocation system > receptor export system > Pex1-Pex6 subcomplex > component Pex1
Identifier: 23.4.1.5.1.1
Parent bin: Protein translocation > peroxisome > importomer translocation system > receptor export system > Pex1-Pex6 subcomplex
